LPS core biosynthesis in Pseudoxanthomonas dokdonensis

Class: Bacterial outer membrane biogenesis. Proteins placed by automatic annotation (unreviewed entries).

Member: lipid IVA 3-deoxy-D-manno-octulosonic acid transferase (EC 2.4.99.12). Genes: ABB29_12540 (A0A0R0CGT2)
  lipid IVA (E. coli) + CMP-3-deoxy-beta-D-manno-octulosonate = alpha-Kdo-(2->6)-lipid IVA (E. coli) + CMP + H(+) [RHEA:28066]
Member: 3-deoxy-D-manno-octulosonic acid kinase (EC 2.7.1.166). Genes: kdkA (ABB29_15115, A0A0R0CR66)
  an alpha-Kdo-(2->6)-lipid IVA + ATP = a 4-O-phospho-alpha-Kdo-(2->6)-lipid IVA + ADP + H(+) [RHEA:74271]
